(S)-allantoin degradation in Mycetomoellerius zeteki

Class: Nitrogen metabolism. Proteins placed by automatic annotation (unreviewed entries).

Sub-pathway: allantoate from (S)-allantoin
Step 1 of 1: allantoinase (EC 3.5.2.5). Genes: ALC60_02283 (A0A151XE50)
  (S)-allantoin + H2O = allantoate + H(+) [RHEA:17029]
